p53 signaling pathway - Ursus maritimus (polar bear)
KEGG pathway umr04115
Organism: Ursus maritimus (polar bear) (Eukaryotes > Animals > Mammals > Carnivora)
The steps and any description are KEGG's general ones. This genome's genes are matched to them by orthology.
Class: Cellular Processes > Cell growth and death

p53 activation is induced by a number of stress signals, including DNA damage, oxidative stress and activated oncogenes. The p53 protein is employed as a transcriptional activator of p53-regulated genes. This results in three major outputs; cell cycle arrest, cellular senescence or apoptosis. Other p53-regulated gene functions communicate with adjacent cells, repair the damaged DNA or set up positive and negative feedback loops that enhance or attenuate the functions of the p53 protein and integrate these stress responses with other signal transduction pathways.

## Interactions and regulation (reference wiring, genes placed by orthology)
* ATM activates CHEK2 and TP53 by phosphorylation.
* CHEK2 activates TP53 by phosphorylation.
* TP53 activates MDM2.
* TP53 induces expression of CDKN1A, SFN, RPRM, GADD45A group (GADD45A, GADD45B, 103663314 [GADD45], 121100135 [GADD45]), GTSE1, FAS, PIDD1, 103671065 [TNFRSF10A_B], BAX, PMAIP1, EI24/103671690 [TP53I3], SHISA5, PERP, ZMAT3, SIAH1/103668098 [SIAH1], IGFBP3, SERPINE1, ADGRB1, CD82, THBS1, SERPINB5, DDB2, RRM2/RRM2B, SESN3/SESN1/SESN2, 103661921 [PTEN], TSC2, STEAP3, MDM2, COP1, RCHY1, CCNG1/CCNG2, PPM1D, TP73, SIVA1, AIFM2 and ZNF385A.
* SFN inhibits the complex of CDK1 + CCNB1/CCNB2.
* CDKN1A inhibits the complex of CDK4/CDK6 + CCND1/CCND2/CCND3 and the complex of CDK2 + CCNE1/CCNE2.
* GADD45A group inhibits the complex of CDK1 + CCNB1/CCNB2.
* 103671065 [TNFRSF10A_B] acts indirectly on CASP8.
* CASP8 activates CASP3.
* SIVA1 inhibits BCL2L1 and BCL2.
* BCL2 inhibits BAX.
* BCL2L1 inhibits BAX.
* SIAH1/103668098 [SIAH1] acts indirectly on 103658902 [CYC]/103662923 [CYC]/121104237 [CYC].
* 103658902 [CYC]/103662923 [CYC]/121104237 [CYC] activates CASP9.
* CASP9 activates CASP3.
* IGFBP3 inhibits IGF1.
* ATR activates CHEK1 and TP53 by phosphorylation.
* CHEK1 activates TP53 by phosphorylation.
* 103666989 [CDKN2A] inhibits MDM2.
* BBC3 induces expression of TP53.
* BID acts indirectly on 103658902 [CYC]/103662923 [CYC]/121104237 [CYC].
* APAF1 activates CASP9.
* MDM4 activates MDM2.
* MDM4 inhibits TP53.
* PPP1R13L inhibits TP53.

## Genes
* CDK4 (103656694): cyclin-dependent kinase 4 [K02089; EC 2.7.11.22]
* MDM2 (103656869): E3 ubiquitin-protein ligase Mdm2 [K06643; EC 2.3.2.27]
* BAX (103657107): apoptosis regulator BAX isoform X1 [K02159]
* PPP1R13L (103657186): relA-associated inhibitor [K27356]
* BBC3 (103657211): bcl-2-binding component 3 [K10132]
* STEAP3 (103658631): metalloreductase STEAP3 [K10142; EC 1.16.1.-]
* CDK6 (103658796): cyclin-dependent kinase 6 [K02091; EC 2.7.11.22]
* 103658902: cytochrome c [K08738]
* CHEK2 (103659236): serine/threonine-protein kinase Chk2 isoform X1 [K06641; EC 2.7.11.1]
* CASP8 (103659742): caspase-8 isoform X1 [K04398; EC 3.4.22.61]
* APAF1 (103660136): LOW QUALITY PROTEIN: apoptotic protease-activating factor 1 [K02084]
* TP53 (103660368): cellular tumor antigen p53 isoform X1 [K04451]
* EI24 (103660627): etoposide-induced protein 2.4 homolog [K10134]
* CHEK1 (103660629): serine/threonine-protein kinase Chk1 isoform X1 [K02216; EC 2.7.11.1]
* SESN3 (103660716): sestrin-3 [K10141]
* RRM2 (103660736): ribonucleoside-diphosphate reductase subunit M2 [K10808; EC 1.17.4.1]
* CCNE1 (103661328): G1/S-specific cyclin-E1 isoform X1 [K06626]
* CCNE2 (103661444): G1/S-specific cyclin-E2 [K06626]
* RRM2B (103661517): ribonucleoside-diphosphate reductase subunit M2 B isoform X1 [K10808; EC 1.17.4.1]
* 103661921: phosphatidylinositol 3,4,5-trisphosphate 3-phosphatase and dual-specificity protein phosphatase PTEN [K01110; EC 3.1.3.16, 3.1.3.48, 3.1.3.67]
* FAS (103661934): tumor necrosis factor receptor superfamily member 6 [K04390]
* ATM (103662421): serine-protein kinase ATM isoform X1 [K04728; EC 2.7.11.1]
* 103662923: cytochrome c [K08738]
* GADD45A (103663135): growth arrest and DNA damage-inducible protein GADD45 alpha isoform X1 [K04402]
* 103663314: growth arrest and DNA-damage-inducible protein [K04402]
* PERP (103663366): TP53 apoptosis effector [K10136]
* CCNB1 (103663615): G2/mitotic-specific cyclin-B1 [K05868]
* CCND3 (103664092): G1/S-specific cyclin-D3 isoform X2 [K10152]
* CCNG1 (103664514): cyclin-G1 isoform X1 [K10145]
* RCHY1 (103665320): RING finger and CHY zinc finger domain-containing protein 1 isoform X1 [K10144; EC 2.3.2.27]
* CCNG2 (103665336): cyclin-G2 [K10146]
* CDKN1A (103665536): cyclin-dependent kinase inhibitor 1 isoform X1 [K06625]
* SESN2 (103666492): sestrin-2 [K20394]
* CASP9 (103666628): caspase-9 isoform X2 [K04399; EC 3.4.22.62]
* SFN (103666767): 14-3-3 protein sigma [K06644]
* 103666989: cyclin-dependent kinase inhibitor 2A [K06621]
* PPM1D (103667449): protein phosphatase 1D isoform X1 [K10147; EC 3.1.3.16]
* CDK1 (103667741): cyclin-dependent kinase 1 [K02087; EC 2.7.11.22, 2.7.11.23]
* AIFM2 (103667789): ferroptosis suppressor protein 1 isoform X1 [K22745]
* GORAB (103667805): RAB6-interacting golgin isoform X1 [K19748]
* 103668098: E3 ubiquitin-protein ligase SIAH1-like [K04506; EC 2.3.2.27]
* COP1 (103668433): E3 ubiquitin-protein ligase COP1 isoform X3 [K10143; EC 2.3.2.27]
* TSC2 (103668779): tuberin isoform X1 [K07207]
* SERPINE1 (103670125): plasminogen activator inhibitor 1 [K03982]
* ADGRB1 (103670608): adhesion G protein-coupled receptor B1 [K04596]
* MDM4 (103670975): protein Mdm4 isoform X3 [K10127]
* 103671065: tumor necrosis factor receptor superfamily member 10A/B [K04722]
* PIDD1 (103671099): LOW QUALITY PROTEIN: p53-induced death domain-containing protein 1 [K10130]
* CCND1 (103671139): G1/S-specific cyclin-D1 [K04503]
* 103671690: NADPH:quinone reductase [K10133; EC 1.6.5.5]
* DDB2 (103672315): DNA damage-binding protein 2 isoform X1 [K10140]
* CD82 (103672342): CD82 antigen [K06509]
* THBS1 (103673473): thrombospondin-1 [K16857]
* SIAH1 (103673810): E3 ubiquitin-protein ligase SIAH1 isoform X1 [K04506; EC 2.3.2.27]
* GTSE1 (103674022): G2 and S phase-expressed protein 1 isoform X1 [K10129]
* BCL2L1 (103674345): bcl-2-like protein 1 isoform X2 [K04570]
* IGFBP3 (103674673): insulin-like growth factor-binding protein 3 [K10138]
* SHISA5 (103674849): protein shisa-5 isoform X4 [K10135]
* ZNF385A (103675679): zinc finger protein 385A isoform X1 [K26543]
* BID (103675694): BH3-interacting domain death agonist [K04726]
* CCND2 (103675743): G1/S-specific cyclin-D2 [K10151]
* SERPINB5 (103675801): serpin B5 [K10139]
* ZMAT3 (103676127): zinc finger matrin-type protein 3 [K10137]
* BCL2 (103676164): apoptosis regulator Bcl-2 isoform X1 [K02161]
* PMAIP1 (103676254): phorbol-12-myristate-13-acetate-induced protein 1 [K10131]
* IGF1 (103676495): insulin-like growth factor I isoform X1 [K05459]
* CCNB2 (103676798): G2/mitotic-specific cyclin-B2 [K21770]
* SIVA1 (103676911): apoptosis regulatory protein Siva [K22744]
* SESN1 (103677030): sestrin-1 [K10141]
* ATR (103678381): serine/threonine-protein kinase ATR [K06640; EC 2.7.11.1]
* TP73 (103678460): tumor protein p73 [K10148]
* CASP3 (103680991): caspase-3 isoform X1 [K02187; EC 3.4.22.56]
* GADD45B (103681651): growth arrest and DNA damage-inducible protein GADD45 beta [K04402]
* CDK2 (103682503): cyclin-dependent kinase 2 isoform X1 [K02206; EC 2.7.11.22]
* 121100135: growth arrest and DNA-damage-inducible protein [K04402]
* 121104237: cytochrome c [K08738]
* RPRM (121104457): protein reprimo [K10128]

## Related pathways
* Cell cycle; Apoptosis; Cellular senescence
